# Sulfur relay system - Haliovirga abyssi
KEGG pathway haby04122
Organism: Haliovirga abyssi (Prokaryotes > Bacteria > Fusobacteriota > Haliovirga)
Projected from a reference pathway through KEGG orthologs, so not all of it need apply to this organism.
Class: Genetic Information Processing > Folding, sorting and degradation

Ubiquitin and ubiquitin-like proteins (Ubls) are signalling messengers that control many cellular functions, such as cell proliferation, apoptosis, and DNA repair. It is suggested that Ub-protein modification evolved from prokaryotic sulfurtransfer systems. Molybdenum cofactor (Moco) and thiamin are sulfur-containing cofactors whose biosynthesis includes a key sulfur transfer step that uses unique sulfur carrier proteins, MoaD and ThiS. Ubiquitin, MoaD, and ThiS are all structurally related proteins whose C-termini are activated through adenylation by homologous E1-like enzymes. s2T biosynthesis may share similar chemistry with Moco and thiamin synthesis. In Saccharomyces cerevisiae, Urm1 and Uba4 function as part of a ubl protein conjugation system, though they have sequence homology to bacterial sulfur-transfer enzymes and the ability to function in sulfur transfer.

Interactions and regulation (reference wiring, genes placed by orthology)
* thiS activates HLVA_21240 [thiF].

Genes
* HLVA_02920: cysteine desulfurase NifS [K04487; EC 2.8.1.7]
* mnmA2 (HLVA_06680): tRNA-specific 2-thiouridylase MnmA 2 [K00566; EC 2.8.1.13]
* mnmA1 (HLVA_08330): tRNA-specific 2-thiouridylase MnmA 1 [K00566; EC 2.8.1.13]
* thiS (HLVA_21210): thiamine biosynthesis protein ThiS [K03154]
* HLVA_21240: thiamine biosynthesis protein ThiF [K03148; EC 2.7.7.73]
